UMP biosynthesis via de novo pathway in Chryseomicrobium excrementi

Class: Pyrimidine metabolism. Proteins placed by automatic annotation (unreviewed entries).

Sub-pathway: (S)-dihydroorotate from bicarbonate
Step 1 of 3: carbamoyl-phosphate synthase (glutamine-hydrolyzing) (EC 6.3.5.5); glutaminase (EC 3.5.1.2). Genes: carA (CQS04_03350, A0A2M9F386)
  hydrogencarbonate + L-glutamine + 2 ATP + H2O = carbamoyl phosphate + L-glutamate + 2 ADP + phosphate + 2 H(+) [RHEA:18633]
  L-glutamine + H2O = L-glutamate + NH4(+) [RHEA:15889]
Step 1 of 3: carbamoyl-phosphate synthase (glutamine-hydrolyzing) (EC 6.3.5.5); carbamoyl-phosphate synthase (ammonia) (EC 6.3.4.16). Genes: carB (CQS04_03345, A0A2M9F387)
  hydrogencarbonate + L-glutamine + 2 ATP + H2O = carbamoyl phosphate + L-glutamate + 2 ADP + phosphate + 2 H(+) [RHEA:18633]
  hydrogencarbonate + NH4(+) + 2 ATP = carbamoyl phosphate + 2 ADP + phosphate + 2 H(+) [RHEA:18029]
Step 2 of 3: aspartate carbamoyltransferase (EC 2.1.3.2). Genes: pyrB (CQS04_03360, A0A2M9F382)
  carbamoyl phosphate + L-aspartate = N-carbamoyl-L-aspartate + phosphate + H(+) [RHEA:20013]
Step 3 of 3: dihydroorotase (EC 3.5.2.3). Genes: pyrC (CQS04_03355, A0A2M9F3A5)
  (S)-dihydroorotate + H2O = N-carbamoyl-L-aspartate + H(+) [RHEA:24296]

Sub-pathway: orotate from (S)-dihydroorotate (NAD(+) route)
Step 1 of 1: dihydroorotate dehydrogenase (NAD(+)) (EC 1.3.1.14). Genes: pyrD (CQS04_03335, A0A2M9F3B9)
  (S)-dihydroorotate + NAD(+) = orotate + NADH + H(+) [RHEA:13513]
  (S)-dihydroorotate + A = orotate + AH2 [RHEA:18073]

Sub-pathway: UMP from orotate
Step 1 of 2: orotate phosphoribosyltransferase (EC 2.4.2.10). Genes: pyrE (CQS04_03325, A0A2M9F384)
  orotidine 5'-phosphate + diphosphate = orotate + 5-phospho-alpha-D-ribose 1-diphosphate [RHEA:10380]
Step 2 of 2: orotidine-5'-phosphate decarboxylase (EC 4.1.1.23). Genes: pyrF (CQS04_03330, A0A2M9F3A9)
  orotidine 5'-phosphate + H(+) = UMP + CO2 [RHEA:11596]

Not placed at a step:
Other members. Genes: pyrK (CQS04_03340, A0A2M9F385)
